MapMan bin: Vesicle trafficking > post-Golgi trafficking > vesicle tethering > RAB-GTPase membrane association > RAB-GTPase geranylgeranyltransferase (RGT) complex > subunit alpha
Species: Eucalyptus grandis
Database: MapMan bin assignment (PLAZA 5.0)
Identifier: 22.3.4.4.1.1
Parent bin: Vesicle trafficking > post-Golgi trafficking > vesicle tethering > RAB-GTPase membrane association > RAB-GTPase geranylgeranyltransferase (RGT) complex

Genes assigned to this bin (1):
- LOC104448031 (geranylgeranyl transferase type-2 subunit alpha 1)
